Organism: Beta vulgaris subsp. vulgaris
Source: MapMan bin assignment (MapMan store resource 534)

Genes assigned to this bin (4):
bv5_108620_fzej, bv5_108610_jmxs, bv7_157730_wzhn, bv2_034370_zaaa

MapMan bin: External stimuli response > pathogen > pattern-triggered immunity (PTI) network > fungal elicitor response > CERK1-LYK5 chitin receptor complex > component CERK1
Identifier: 26.9.1.2.1.2
Parent bin: External stimuli response > pathogen > pattern-triggered immunity (PTI) network > fungal elicitor response > CERK1-LYK5 chitin receptor complex
